Organism: Pandoraea sputorum. Proteins placed by automatic annotation (unreviewed entries).

Sub-pathway: D-ribose 5-phosphate from D-ribulose 5-phosphate (non-oxidative stage)
Step 1 of 1: ribose-5-phosphate isomerase (EC 5.3.1.6). Genes: rpiA (SAMEA4530655_02761, A0A239SLJ8)
  aldehydo-D-ribose 5-phosphate = D-ribulose 5-phosphate [RHEA:14657]

Sub-pathway: D-glyceraldehyde 3-phosphate and beta-D-fructose 6-phosphate from D-ribose 5-phosphate and D-xylulose 5-phosphate (non-oxidative stage)
Step 2 of 3: transaldolase (EC 2.2.1.2). Genes: talB (SAMEA4530655_02762, A0A239SKB0)
  D-sedoheptulose 7-phosphate + D-glyceraldehyde 3-phosphate = D-erythrose 4-phosphate + beta-D-fructose 6-phosphate [RHEA:17053]

Sub-pathway: D-ribulose 5-phosphate from D-glucose 6-phosphate (oxidative stage)
Step 1 of 3: glucose-6-phosphate dehydrogenase (NADP(+)) (EC 1.1.1.49); glucose-6-phosphate dehydrogenase [NAD(P)(+)] (EC 1.1.1.363). Genes: zwf (SAMEA4530655_03673, A0A239SNS2)
  D-glucose 6-phosphate + NADP(+) = 6-phospho-D-glucono-1,5-lactone + NADPH + H(+) [RHEA:15841]
Step 2 of 3: 6-phosphogluconolactonase (EC 3.1.1.31). Genes: pgl (SAMEA4530655_03672, A0A239SNX6)
  6-phospho-D-glucono-1,5-lactone + H2O = 6-phospho-D-gluconate + H(+) [RHEA:12556]

Pathway: pentose phosphate pathway (carbohydrate degradation) in Pandoraea sputorum.
